Pathway: Glyoxylate and dicarboxylate metabolism - Sphingomonas lindongxini LY29
KEGG pathway slid00630
Organism: Sphingomonas lindongxini LY29 (Prokaryotes > Bacteria > Alphaproteobacteria > Sphingomonadales)
Genes are placed on KEGG's reference pathway by orthology. The organism may not use every step.
Only part of this genome's gene assignments is listed here.
Class: Metabolism > Carbohydrate metabolism

## Reactions
Glycine => Ammonia. Glycine + Tetrahydrofolate + NAD+ <=> 5,10-Methylenetetrahydrofolate + Ammonia + CO2 + NADH + H+ (R01221, EC 1.4.1.27). Catalysed by dihydrolipoyl dehydrogenase: lpdA (SH584_10350), lpdA (SH584_10475); glycine cleavage system T protein (aminomethyltransferase): gcvT (SH584_12480).
Acetate => Acetyl-CoA. ATP + Acetate + CoA <=> AMP + Diphosphate + Acetyl-CoA (R00235, EC 6.2.1.1). Catalysed by acetyl-CoA synthetase: acs (SH584_01940).
